RNA biosynthesis > RNA polymerase III-dependent transcription > TFIIIf transcription factor heterodimer > large subunit
Erigeron canadensis, MapMan bin assignment (PLAZA 5.0)

Identifier: 15.4.6.2
Parent bin: RNA biosynthesis > RNA polymerase III-dependent transcription > TFIIIf transcription factor heterodimer

Genes assigned to this bin (2):
- ECA238G0042
- ECA238G0930
